Organism: Cohaesibacter marisflavi. Proteins placed by automatic annotation (unreviewed entries).

Sub-pathway: CDP-diacylglycerol from sn-glycerol 3-phosphate
Step 3 of 3: phosphatidate cytidylyltransferase (EC 2.7.7.41). Genes: SAMN04488056_104107 (A0A1I5FLN3)
  a 1,2-diacyl-sn-glycero-3-phosphate + CTP + H(+) = a CDP-1,2-diacyl-sn-glycerol + diphosphate [RHEA:16229]

Pathway: CDP-diacylglycerol biosynthesis (phospholipid metabolism) in Cohaesibacter marisflavi.
